MapMan bin: RNA processing > pre-mRNA splicing > spliceosome assembly and disassembly > RNA helicase activities > RNA helicase (Prp22)
Species: Phyllostachys edulis
Database: MapMan bin assignment (PLAZA 5.0)
Identifier: 16.2.7.1.7
Parent bin: RNA processing > pre-mRNA splicing > spliceosome assembly and disassembly > RNA helicase activities

Genes assigned to this bin (2):
- PH02Gene02667
- PH02Gene09602
